One subsystem of AGORA2 Prevotella albensis DSM 11370, a genome-scale metabolic model of Prevotella albensis DSM 11370, version 2.01: 9 reactions and 7 genes.
Reactions are grouped by the subsystem they have in other AGORA2 strains.

1. Erythrose 4-phosphate dehydrogenase, EC 1.2.1.72
   D-Erythrose 4-phosphate + H2O + NAD+ <-> 4-Phospho-D-erythronate + 2 H+ + NADH  (cytoplasm)
   Genes: g.207235.CDS.533

2. Pyridoxine biosynthesis glutamine amidotransferase, EC 2.4.2.-
   Glyceraldehyde 3-phosphate + L-glutamine + D-ribulose 5-phosphate(2-) -> L-glutamate + 3 H2O + H+ + phosphate + Pyridoxal 5-phosphate  (cytoplasm)
   Genes: g.207235.CDS.810 or g.207235.CDS.707

3. O-Phospho-4-hydroxy-L-threonine:2-oxoglutarate aminotransferase, EC 2.6.1.52
   L-glutamate + 2-Oxo-3-hydroxy-4-phosphobutanoate <-> 2-Oxoglutarate + O-Phospho-4-hydroxy-L-threonine  (cytoplasm)
   Genes: g.207235.CDS.1840

4. 4-Hydroxy-L-threonine synthase, EC 4.2.3.1
   H2O + O-Phospho-4-hydroxy-L-threonine -> 4-Hydroxy-L-threonine + phosphate  (cytoplasm)
   Genes: g.207235.CDS.962

5. NAD-dependent threonine 4-phosphate dehydrogenase, EC 1.1.1.262
   NAD+ + O-Phospho-4-hydroxy-L-threonine <-> 2-Amino-3-oxo-4-phosphonooxybutyrate + H+ + NADH  (cytoplasm)
   Genes: g.207235.CDS.435 or g.207235.CDS.435

6. 4-hydroxythreonine-4-phosphate dehydrogenase, EC 1.1.1.262
   2-Amino-3-oxo-4-phosphonooxybutyrate + H+ -> 3-Amino-2-oxopropyl phosphate + CO2  (cytoplasm)
   Genes: g.207235.CDS.435

7. Pyridoxamine Kinase, EC 2.7.1.35
   ATP + Pyridoxamine -> ADP + H+ + Pyridoxamine 5-phosphate  (cytoplasm)
   Genes: g.207235.CDS.752

8. Pyridoxal Kinase, EC 2.7.1.35
   ATP + Pyridoxal -> ADP + H+ + Pyridoxal 5-phosphate  (cytoplasm)
   Genes: g.207235.CDS.752

9. Pyridoxine Kinase, EC 2.7.1.35
   ATP + Pyridoxine -> ADP + H+ + Pyridoxine 5-phosphate  (cytoplasm)
   Genes: g.207235.CDS.752

Subsystem: Vitamin B6 metabolism